# Bradi2g49860 targets

Organism: Brachypodium distachyon
Source: PlantRegMap
Method: promoter scan with the factor's binding motif, no further support

Genes with the motif in their promoter (541):
Bradi1g45270, Bradi1g48400, Bradi1g70710, Bradi1g64540, Bradi2g58060, Bradi5g19620, Bradi2g54580, Bradi3g03532, Bradi3g51010, Bradi5g13217, Bradi1g56533, Bradi1g71890, Bradi4g11758, Bradi1g12570, Bradi1g67545, Bradi3g02710, Bradi4g14582, Bradi1g54340, Bradi2g43744, Bradi2g45970, Bradi1g28150, Bradi5g02480, Bradi3g57013, Bradi1g01334, Bradi3g51630,
Bradi3g39630, Bradi3g32770, Bradi1g27846, Bradi2g19326, Bradi1g41975, Bradi2g02780, Bradi1g19020, Bradi2g48650, Bradi1g55610, Bradi3g53440, Bradi3g15270, Bradi2g35760, Bradi2g20680, Bradi2g49546, Bradi1g03605, Bradi1g19332, Bradi1g41814, Bradi5g01180, Bradi3g23072, Bradi3g16180, Bradi5g08707, Bradi2g08330, Bradi1g05735, Bradi1g59951, Bradi3g10320,
Bradi2g15660, Bradi5g19760, Bradi5g15057, Bradi1g35210, Bradi2g22590, Bradi4g40090, Bradi1g30600, Bradi1g27595, Bradi1g50436, Bradi1g29090, Bradi1g74030, Bradi1g45311, Bradi3g43772, Bradi5g02037, Bradi1g56950, Bradi4g20992, Bradi3g18073, Bradi3g13827, Bradi4g02660, Bradi1g12677, Bradi1g42037, Bradi1g26485, Bradi2g20210, Bradi1g54116, Bradi2g40860,
Bradi4g42957, Bradi1g63791, Bradi3g49700, Bradi1g15676, Bradi5g02421, Bradi3g20580, Bradi1g04359, Bradi1g30667, Bradi2g60886, Bradi4g29212, Bradi1g12226, Bradi1g12675, Bradi1g44860, Bradi5g27505, Bradi1g00840, Bradi3g20858, Bradi1g25420, Bradi2g41690, Bradi4g23830, Bradi3g28679, Bradi2g16890, Bradi4g27460, Bradi1g07001, Bradi2g09000, Bradi1g77620,
Bradi1g10390, Bradi5g25970, Bradi4g25482, Bradi4g23995, Bradi1g05983, Bradi3g42657, Bradi4g05246, Bradi3g15890, Bradi3g12902, Bradi4g20564, Bradi3g10510, Bradi3g01406, Bradi3g35870, Bradi1g37660, Bradi3g44905, Bradi3g49150, Bradi3g05220, Bradi2g42210, Bradi4g38302, Bradi1g34920, Bradi1g35370, Bradi3g34003, Bradi2g60400, Bradi1g02590, Bradi2g02523,
Bradi3g57491, Bradi1g03030, Bradi4g37140, Bradi2g21837, Bradi1g12600, Bradi1g77304, Bradi3g59920, Bradi4g39480, Bradi3g16730, Bradi4g10137, Bradi4g36220, Bradi3g03850, Bradi5g26740, Bradi4g04850, Bradi3g54000, Bradi3g31216, Bradi2g61340, Bradi1g78027, Bradi1g45950, Bradi1g31850, Bradi3g10090, Bradi1g46596, Bradi2g39230, Bradi3g44867, Bradi3g14360,
Bradi4g14511, Bradi3g39400, Bradi3g52270, Bradi4g31220, Bradi1g51780, Bradi1g51230, Bradi3g09412, Bradi4g30740, Bradi4g04460, Bradi5g03380, Bradi1g55120, Bradi2g03497, Bradi4g10936, Bradi2g45425, Bradi3g21990, Bradi4g34933, Bradi1g38270, Bradi1g20180, Bradi1g56531, Bradi1g48330, Bradi4g09257, Bradi2g44410, Bradi2g21510, Bradi4g02220, Bradi4g31830,
Bradi3g05690, Bradi1g08490, Bradi2g20540, Bradi2g12105, Bradi3g51820, Bradi5g26770, Bradi4g04473, Bradi1g46530, Bradi3g42251, Bradi4g14540, Bradi2g38567, Bradi3g32780, Bradi4g03089, Bradi4g40170, Bradi2g13120, Bradi4g41980, Bradi3g04758, Bradi1g35780, Bradi2g59047, Bradi3g57225, Bradi4g08220, Bradi1g25913, Bradi4g14118, Bradi3g09740, Bradi1g36880,
Bradi3g54520, Bradi3g10932, Bradi1g44170, Bradi1g56546, Bradi2g06135, Bradi1g26170, Bradi1g13660, Bradi5g01430, Bradi4g24390, Bradi1g06530, Bradi2g12671, Bradi2g23450, Bradi1g12000, Bradi4g26505, Bradi4g22270, Bradi4g14795, Bradi5g12670, Bradi1g51680, Bradi4g09120, Bradi2g11240, Bradi2g14138, Bradi5g09880, Bradi3g04790, Bradi1g07562, Bradi4g24953,
Bradi2g54095, Bradi1g05950, Bradi2g25545, Bradi1g38317, Bradi5g21190, Bradi1g49657, Bradi1g18531, Bradi4g44983, Bradi1g28620, Bradi5g22383, Bradi2g27050, Bradi2g41050, Bradi4g24555, Bradi3g07778, Bradi2g35015, Bradi1g33010, Bradi1g61497, Bradi2g56500, Bradi5g25278, Bradi5g02957, Bradi4g30070, Bradi3g04467, Bradi1g08451, Bradi1g50980, Bradi1g16210,
Bradi2g47660, Bradi5g02453, Bradi3g32256, Bradi1g26403, Bradi3g41930, Bradi4g01747, Bradi4g19117, Bradi2g31210, Bradi5g08210, Bradi2g39435, Bradi2g53920, Bradi3g23363, Bradi1g31130, Bradi1g54007, Bradi1g76000, Bradi3g34270, Bradi2g45961, Bradi1g12090, Bradi2g46380, Bradi5g00746, Bradi5g21810, Bradi2g14132, Bradi4g29942, Bradi5g23525, Bradi3g17680,
Bradi2g61060, Bradi1g00910, Bradi1g23653, Bradi1g42805, Bradi4g30710, Bradi4g33650, Bradi2g31515, Bradi1g43220, Bradi2g58835, Bradi1g55650, Bradi4g41371, Bradi5g01299, Bradi1g45930, Bradi1g21610, Bradi1g21221, Bradi4g32941, Bradi3g09170, Bradi1g19777, Bradi1g03277, Bradi5g16091, Bradi4g19480, Bradi5g20950, Bradi3g20730, Bradi1g59760, Bradi2g21760,
Bradi2g40870, Bradi3g42750, Bradi4g35873, Bradi4g09622, Bradi3g00449, Bradi2g22500, Bradi1g34793, Bradi1g75530, Bradi1g05270, Bradi4g40020, Bradi1g07060, Bradi1g01338, Bradi3g44210, Bradi2g45757, Bradi2g42490, Bradi3g51182, Bradi4g06936, Bradi4g44130, Bradi3g35370, Bradi5g07190, Bradi4g35540, Bradi3g19507, Bradi4g25000, Bradi3g30110, Bradi2g41288,
Bradi5g26363, Bradi3g46220, Bradi3g30060, Bradi3g46450, Bradi1g61250, Bradi2g09380, Bradi4g16660, Bradi2g08743, Bradi2g55040, Bradi3g36535, Bradi4g27861, Bradi5g26023, Bradi1g17210, Bradi4g16877, Bradi4g04504, Bradi3g05210, Bradi3g28580, Bradi1g68440, Bradi1g62120, Bradi3g43640, Bradi4g29150, Bradi3g42197, Bradi1g35080, Bradi3g20537, Bradi1g01860,
Bradi1g76530, Bradi3g45920, Bradi3g14520, Bradi3g39771, Bradi3g21575, Bradi3g10870, Bradi3g22430, Bradi4g02511, Bradi1g58849, Bradi3g40007, Bradi1g04245, Bradi2g26375, Bradi2g34367, Bradi1g01920, Bradi3g56540, Bradi1g19120, Bradi1g35573, Bradi5g12127, Bradi2g43742, Bradi4g42810, Bradi3g60000, Bradi2g48424, Bradi3g20940, Bradi3g34611, Bradi3g48390,
Bradi1g47440, Bradi4g14584, Bradi1g33260, Bradi2g42641, Bradi4g41340, Bradi2g19610, Bradi1g44570, Bradi3g07385, Bradi2g38970, Bradi1g01336, Bradi3g39840, Bradi4g37550, Bradi4g23920, Bradi3g30810, Bradi4g38430, Bradi4g27731, Bradi4g42727, Bradi4g08441, Bradi1g36480, Bradi3g04103, Bradi3g39500, Bradi1g21366, Bradi4g06080, Bradi1g62090, Bradi1g19030,
Bradi2g13610, Bradi1g18340, Bradi2g03251, Bradi5g25270, Bradi1g34807, Bradi2g43470, Bradi1g56780, Bradi4g44997, Bradi3g39622, Bradi1g46686, Bradi2g58065, Bradi1g55446, Bradi3g21530, Bradi1g36660, Bradi1g37562, Bradi1g35835, Bradi4g15730, Bradi1g16750, Bradi2g32410, Bradi1g06840, Bradi4g10068, Bradi1g38205, Bradi1g43780, Bradi4g28767, Bradi4g44400,
Bradi1g06366, Bradi5g16970, Bradi3g38897, Bradi1g30247, Bradi3g00480, Bradi1g62710, Bradi3g45910, Bradi4g14580, Bradi3g41280, Bradi2g27110, Bradi4g29315, Bradi3g56083, Bradi1g57890, Bradi3g45424, Bradi2g12850, Bradi3g46720, Bradi2g05824, Bradi5g08330, Bradi3g36467, Bradi4g14556, Bradi3g35000, Bradi1g22231, Bradi1g53340, Bradi2g22097, Bradi3g19005,
Bradi3g01583, Bradi1g60480, Bradi3g11240, Bradi2g19230, Bradi1g05980, Bradi5g11750, Bradi1g11450, Bradi5g11620, Bradi3g58040, Bradi2g54600, Bradi1g35570, Bradi5g22400, Bradi4g19207, Bradi2g33266, Bradi1g13250, Bradi4g01325, Bradi2g24010, Bradi1g65910, Bradi4g09892, Bradi4g39470, Bradi2g26360, Bradi3g49130, Bradi5g23645, Bradi5g22810, Bradi1g01342,
Bradi4g00780, Bradi2g03480, Bradi2g17435, Bradi2g46260, Bradi2g36350, Bradi4g08465, Bradi4g03950, Bradi1g55110, Bradi5g06390, Bradi4g33878, Bradi1g64830, Bradi2g27045, Bradi1g58580, Bradi3g44865, Bradi4g31180, Bradi1g44317, Bradi4g07847, Bradi4g40980, Bradi4g27008, Bradi3g16880, Bradi1g30970, Bradi3g43286, Bradi3g04111, Bradi5g23790, Bradi4g41580,
Bradi2g38330, Bradi1g67145, Bradi2g37592, Bradi2g09391, Bradi4g26317, Bradi1g26300, Bradi4g28810, Bradi3g17070, Bradi1g38290, Bradi2g44430, Bradi3g56830, Bradi1g60662, Bradi3g10770, Bradi5g08122, Bradi1g14467, Bradi2g01409, Bradi1g48090, Bradi3g30420, Bradi1g25810, Bradi4g09249, Bradi3g14111, Bradi1g03610, Bradi1g58560, Bradi2g03265, Bradi5g03868,
Bradi3g42400, Bradi4g32945, Bradi1g76314, Bradi3g52790, Bradi4g27430, Bradi2g38440, Bradi5g18000, Bradi2g62000, Bradi1g69090, Bradi1g02145, Bradi1g31109, Bradi3g12460, Bradi1g56200, Bradi4g23887, Bradi5g00500, Bradi3g19990
